4-aminobutanoate degradation in Choanephora cucurbitarum

Class: Amino-acid degradation. Proteins placed by automatic annotation (unreviewed entries).

Member: succinate-semialdehyde dehydrogenase (NAD(+)) (EC 1.2.1.24); succinate-semialdehyde dehydrogenase [NAD(P)(+)] (EC 1.2.1.16); succinate-semialdehyde dehydrogenase (NADP(+)) (EC 1.2.1.79). Genes: davD (A0J61_02227, A0A1C7NML5)
  succinate semialdehyde + NAD(+) + H2O = succinate + NADH + 2 H(+) [RHEA:13217]
  succinate semialdehyde + NADP(+) + H2O = succinate + NADPH + 2 H(+) [RHEA:13213]
